Organism: Wenzhouxiangella limi. Proteins placed by automatic annotation (unreviewed entries).

Sub-pathway: dimethylallyl diphosphate from isopentenyl diphosphate
Step 1 of 1: isopentenyl-diphosphate Delta-isomerase (EC 5.3.3.2). Genes: idi (G3I74_14895, A0A845V790)
  isopentenyl diphosphate = dimethylallyl diphosphate [RHEA:23284]

Pathway: dimethylallyl diphosphate biosynthesis (isoprenoid biosynthesis) in Wenzhouxiangella limi.
